A KEGG organism pathway
Organism: Salvia splendens (scarlet sage) (Eukaryotes > Plants > Eudicots > Mint family)
Genes are placed on KEGG's reference pathway by orthology. The organism may not use every step.

Reaction sequence 1
1) Oxaloacetate + Acetyl-CoA <=> Citrate. Citrate + CoA <=> Acetyl-CoA + H2O + Oxaloacetate (R00351, EC 2.3.3.1). Catalysed by citrate synthase: 121756534, 121759346, 121777656, 121804813, 121805111, 121808545, 121809548.
2) Citrate <=> Isocitrate. Citrate <=> cis-Aconitate + H2O (R01325, EC 4.2.1.3). Catalysed by aconitate hydratase: 121743720, 121755180, 121758955, 121773951, 121777160. Then: Isocitrate <=> cis-Aconitate + H2O (R01900, EC 4.2.1.3). Catalysed by aconitate hydratase: 121743720, 121755180, 121758955, 121773951, 121777160. Alternatively: Citrate <=> Isocitrate (R01324, EC 4.2.1.3). Catalysed by aconitate hydratase: 121743720, 121755180, 121758955, 121773951, 121777160.
3) Isocitrate => 2-Oxoglutarate. Isocitrate + NADP+ <=> Oxalosuccinate + NADPH + H+ (R01899, EC 1.1.1.42). Catalysed by isocitrate dehydrogenase: 121775010, 121776039, 121785417, 121786168, 121805309, 121806198. Then: Oxalosuccinate <=> 2-Oxoglutarate + CO2 (R00268, EC 1.1.1.42). Catalysed by isocitrate dehydrogenase: 121775010, 121776039, 121785417, 121786168, 121805309, 121806198. Alternatively: Isocitrate + NADP+ <=> 2-Oxoglutarate + CO2 + NADPH + H+ (R00267, EC 1.1.1.42). Catalysed by isocitrate dehydrogenase: 121775010, 121776039, 121785417, 121786168, 121805309, 121806198. Alternatively: Isocitrate + NAD+ <=> 2-Oxoglutarate + CO2 + NADH + H+ (R00709, EC 1.1.1.41). Catalysed by isocitrate dehydrogenase (NAD+): 121747099, 121748445, 121748542, 121752154, 121762373, 121762622, 121765549, 121787610, 121787635.

Reaction sequence 2
1) Pyruvate + Thiamin diphosphate => 2-(alpha-Hydroxyethyl)thiamine diphosphate. Pyruvate + Thiamin diphosphate <=> 2-(alpha-Hydroxyethyl)thiamine diphosphate + CO2 (R00014, EC 1.2.4.1). Catalysed by pyruvate dehydrogenase E1 component subunit alpha: 121746807, 121746845, 121756326, 121759353, 121794768, 121798163, 121802312; pyruvate dehydrogenase E1 component subunit beta: 121747036, 121751823, 121756155, 121756869, 121760342, 121765544, 121768005, 121772661, 121775585, 121776109, 121787154, 121789662.
2) 2-(alpha-Hydroxyethyl)thiamine diphosphate + Enzyme N6-(lipoyl)lysine <=> [Dihydrolipoyllysine-residue acetyltransferase] S-acetyldihydrolipoyllysine + Thiamin diphosphate (R03270, EC 1.2.4.1). Catalysed by pyruvate dehydrogenase E1 component subunit alpha: 121746807, 121746845, 121756326, 121759353, 121794768, 121798163, 121802312; pyruvate dehydrogenase E1 component subunit beta: 121747036, 121751823, 121756155, 121756869, 121760342, 121765544, 121768005, 121772661, 121775585, 121776109, 121787154, 121789662.
3) [Dihydrolipoyllysine-residue acetyltransferase] S-acetyldihydrolipoyllysine <=> Acetyl-CoA + Enzyme N6-(dihydrolipoyl)lysine. Acetyl-CoA + Enzyme N6-(dihydrolipoyl)lysine <=> CoA + [Dihydrolipoyllysine-residue acetyltransferase] S-acetyldihydrolipoyllysine (R02569, EC 2.3.1.12). Catalysed by pyruvate dehydrogenase E2 component (dihydrolipoyllysine-residue acetyltransferase): 121745403, 121746747, 121750641, 121752515, 121769472, 121771760, 121778169, 121779494, 121779601, 121782252, 121782772, 121786662, 121794194, 121797762, 121811552.
  Alternative to steps 1-3: Pyruvate => Acetyl-CoA. Pyruvate + CoA + NAD+ <=> Acetyl-CoA + CO2 + NADH + H+ (R00209, EC 1.2.1.104). Catalysed by pyruvate dehydrogenase E1 component subunit alpha: 121746807, 121746845, 121756326, 121759353, 121794768, 121798163, 121802312; pyruvate dehydrogenase E1 component subunit beta: 121747036, 121751823, 121756155, 121756869, 121760342, 121765544, 121768005, 121772661, 121775585, 121776109, 121787154, 121789662; dihydrolipoyl dehydrogenase: 121749036, 121767638, 121768138, 121771820, 121771955, 121792318, 121796082, 121799806, 121801228, 121801853, 121807320; pyruvate dehydrogenase E2 component (dihydrolipoyllysine-residue acetyltransferase): 121745403, 121746747, 121750641, 121752515, 121769472, 121771760, 121778169, 121779494, 121779601, 121782252, 121782772, 121786662, 121794194, 121797762, 121811552.
4) Enzyme N6-(dihydrolipoyl)lysine <=> Enzyme N6-(lipoyl)lysine. Enzyme N6-(dihydrolipoyl)lysine + NAD+ <=> Enzyme N6-(lipoyl)lysine + NADH + H+ (R07618, EC 1.8.1.4). Catalysed by dihydrolipoyl dehydrogenase: 121749036, 121767638, 121768138, 121771820, 121771955, 121792318, 121796082, 121799806, 121801228, 121801853, 121807320.

Reaction sequence 3
1) Acetyl-CoA + Oxaloacetate <=> Citrate. Reaction R00351 (121756534, 121759346, 121777656, 121804813, 121805111, 121808545, 121809548), as in step 1 of reaction sequence 1.
2) Citrate <=> Isocitrate. Reaction R01325 (121743720, 121755180, 121758955, 121773951, 121777160), as in step 2 of reaction sequence 1. Then: Reaction R01900 (121743720, 121755180, 121758955, 121773951, 121777160), as in step 2 of reaction sequence 1. Alternatively: Reaction R01324 (121743720, 121755180, 121758955, 121773951, 121777160), as in step 2 of reaction sequence 1.
3) Isocitrate => 2-Oxoglutarate. Reaction R01899 (121775010, 121776039, 121785417, 121786168, 121805309, 121806198), as in step 3 of reaction sequence 1. Then: Reaction R00268 (121775010, 121776039, 121785417, 121786168, 121805309, 121806198), as in step 3 of reaction sequence 1. Alternatively: Reaction R00267 (121775010, 121776039, 121785417, 121786168, 121805309, 121806198), as in step 3 of reaction sequence 1. Alternatively: Reaction R00709 (121747099, 121748445, 121748542, 121752154, 121762373, 121762622, 121765549, 121787610, 121787635), as in step 3 of reaction sequence 1.
4) 2-Oxoglutarate + Enzyme N6-(lipoyl)lysine => [Dihydrolipoyllysine-residue succinyltransferase] S-succinyldihydrolipoyllysine. 2-Oxoglutarate + Thiamin diphosphate <=> 3-Carboxy-1-hydroxypropyl-ThPP + CO2 (R00621, EC 1.2.4.2). Catalysed by 2-oxoglutarate dehydrogenase E1 component: 121744929, 121748364, 121751986, 121755648, 121759195, 121790597, 121810080. Then: 3-Carboxy-1-hydroxypropyl-ThPP + Enzyme N6-(lipoyl)lysine <=> [Dihydrolipoyllysine-residue succinyltransferase] S-succinyldihydrolipoyllysine + Thiamin diphosphate (R03316, EC 1.2.4.2). Catalysed by 2-oxoglutarate dehydrogenase E1 component: 121744929, 121748364, 121751986, 121755648, 121759195, 121790597, 121810080. Alternatively: 2-Oxoglutarate + Enzyme N6-(lipoyl)lysine <=> [Dihydrolipoyllysine-residue succinyltransferase] S-succinyldihydrolipoyllysine + CO2 (R01700, EC 1.2.4.2). Catalysed by 2-oxoglutarate dehydrogenase E1 component: 121744929, 121748364, 121751986, 121755648, 121759195, 121790597, 121810080.
5) [Dihydrolipoyllysine-residue succinyltransferase] S-succinyldihydrolipoyllysine <=> Succinyl-CoA + Enzyme N6-(dihydrolipoyl)lysine. Succinyl-CoA + Enzyme N6-(dihydrolipoyl)lysine <=> CoA + [Dihydrolipoyllysine-residue succinyltransferase] S-succinyldihydrolipoyllysine (R02570, EC 2.3.1.61). Catalysed by 2-oxoglutarate dehydrogenase E2 component (dihydrolipoamide succinyltransferase): 121748835, 121792298, 121798938.
6) Enzyme N6-(dihydrolipoyl)lysine <=> Enzyme N6-(lipoyl)lysine. Reaction R07618 (121749036, 121767638, 121768138, 121771820, 121771955, 121792318, 121796082, 121799806, 121801228, 121801853, 121807320), as in step 4 of reaction sequence 2.
7) Succinyl-CoA <=> Succinate. GTP + Succinate + CoA <=> GDP + Orthophosphate + Succinyl-CoA (R00432, EC 6.2.1.4). Catalysed by succinyl-CoA synthetase alpha subunit: 121741112, 121743355, 121761332, 121766043; succinyl-CoA synthetase beta subunit: 121760995, 121763579, 121794405. Alternatively: ITP + Succinate + CoA <=> IDP + Orthophosphate + Succinyl-CoA (R00727, EC 6.2.1.4). Catalysed by succinyl-CoA synthetase alpha subunit: 121741112, 121743355, 121761332, 121766043; succinyl-CoA synthetase beta subunit: 121760995, 121763579, 121794405.
8) Succinate <=> Fumarate. Quinone + Succinate <=> Hydroquinone + Fumarate (R02164, EC 1.3.5.1). Catalysed by succinate dehydrogenase (ubiquinone) flavoprotein subunit: 121762982, 121763278, 121785895; succinate dehydrogenase (ubiquinone) iron-sulfur subunit: 121748262, 121750960, 121773372, 121777244, 121777756, 121780392, 121782289, SDH2-3 (121784056), 121788066; succinate dehydrogenase (ubiquinone) subunit 4: 121753633, 121754261, 121759632, 121807470.
9) Fumarate <=> (S)-Malate. (S)-Malate <=> Fumarate + H2O (R01082, EC 4.2.1.2). Catalysed by fumarate hydratase, class II: 121748125, 121752160.
10) (S)-Malate <=> Oxaloacetate. (S)-Malate + NAD+ <=> Oxaloacetate + NADH + H+ (R00342, EC 1.1.1.37). Catalysed by malate dehydrogenase: 121745115, 121751942, 121789165, 121802209, 121802431, 121806229, 121808572, 121811310; malate dehydrogenase: 121761888, 121773209, 121773289, 121774232, 121775998, 121777284, 121780294, 121782869, 121785006, 121786070, 121802610, 121803934, 121805371, 121806703.

Further reactions
  Acetyl-CoA + Oxaloacetate <=> Citrate. ATP + Citrate + CoA <=> ADP + Orthophosphate + Acetyl-CoA + Oxaloacetate (R00352, EC 2.3.3.8). Catalysed by ATP citrate (pro-S)-lyase: 121755856, 121755930, 121766410, 121771479, 121789777, 121794728, 121796063, 121799787, 121801233.
  Oxaloacetate => Phosphoenolpyruvate. ATP + Oxaloacetate <=> ADP + Phosphoenolpyruvate + CO2 (R00341, EC 4.1.1.49). Catalysed by phosphoenolpyruvate carboxykinase (ATP): 121753674, 121756228, 121756833, 121775474, 121777940, 121791645, 121792784.

Compounds on the reference map, across all species
Pyruvate; Acetyl-CoA; 2-Oxoglutarate; Oxaloacetate; Succinate; Thiamin diphosphate; Phosphoenolpyruvate; Succinyl-CoA; Fumarate; (S)-Malate; Citrate; Isocitrate; cis-Aconitate; 2-(alpha-Hydroxyethyl)thiamine diphosphate; Oxalosuccinate; 3-Carboxy-1-hydroxypropyl-ThPP; Enzyme N6-(lipoyl)lysine; Enzyme N6-(dihydrolipoyl)lysine; [Dihydrolipoyllysine-residue succinyltransferase] S-succinyldihydrolipoyllysine; [Dihydrolipoyllysine-residue acetyltransferase] S-acetyldihydrolipoyllysine

The pathway described above: Citrate cycle (TCA cycle) - Salvia splendens (scarlet sage)
KEGG pathway sspl00020
Class: Metabolism > Carbohydrate metabolism

The citrate cycle (TCA cycle, Krebs cycle) is an important aerobic pathway for the final steps of the oxidation of carbohydrates and fatty acids. The cycle starts with acetyl-CoA, the activated form of acetate, derived from glycolysis and pyruvate oxidation for carbohydrates and from beta oxidation of fatty acids. The two-carbon acetyl group in acetyl-CoA is transferred to the four-carbon compound of oxaloacetate to form the six-carbon compound of citrate. In a series of reactions two carbons in citrate are oxidized to CO2 and the reaction pathway supplies NADH for use in the oxidative phosphorylation and other metabolic processes. The pathway also supplies important precursor metabolites including 2-oxoglutarate. At the end of the cycle the remaining four-carbon part is transformed back to oxaloacetate. According to the genome sequence data, many organisms seem to lack genes for the full cycle, but contain genes for specific segments.

Modules complete in this genome
  Citrate cycle, first carbon oxidation, oxaloacetate => 2-oxoglutarate (M00010)
  Gluconeogenesis, oxaloacetate => fructose-6P (M00003)
  Pyruvate oxidation, pyruvate => acetyl-CoA (M00307)

Related pathways
  Glycolysis / Gluconeogenesis; Ascorbate and aldarate metabolism; Fatty acid biosynthesis; Fatty acid elongation; Fatty acid degradation; Oxidative phosphorylation; Arginine biosynthesis; Alanine, aspartate and glutamate metabolism; Valine, leucine and isoleucine degradation; Tyrosine metabolism; D-Amino acid metabolism; Glyoxylate and dicarboxylate metabolism
